Organism: Schrenkiella parvula
Source: MapMan bin assignment (PLAZA 5.0)

Genes assigned to this bin (2):
- Sp4g23660
- Sp5g05440

MapMan bin: RNA biosynthesis > transcriptional regulation > bZIP  transcription factor superfamily > TGA transcription factor activity > transcriptional co-activator (BOP)
Identifier: 15.5.4.4.2
Parent bin: RNA biosynthesis > transcriptional regulation > bZIP  transcription factor superfamily > TGA transcription factor activity
